Organism: Chitinophaga terrae (ex Kim and Jung 2007). Proteins placed by automatic annotation (unreviewed entries).

Sub-pathway: XMP from IMP
Step 1 of 1: IMP dehydrogenase (EC 1.1.1.205). Genes: guaB (SAMN05660909_03043, A0A1H4DCP0)
  IMP + NAD(+) + H2O = XMP + NADH + H(+) [RHEA:11708]

Pathway: XMP biosynthesis via de novo pathway (purine metabolism) in Chitinophaga terrae (ex Kim and Jung 2007).
